IMP biosynthesis via de novo pathway in Marinomonas spartinae

Class: Purine metabolism. Proteins placed by automatic annotation (unreviewed entries).

Sub-pathway: IMP from 5-formamido-1-(5-phospho-D-ribosyl)imidazole-4-carboxamide
Step 1 of 1: IMP cyclohydrolase (EC 3.5.4.10); phosphoribosylaminoimidazolecarboxamide formyltransferase (EC 2.1.2.3). Genes: purH (MSP8886_01966, A0A1A8TFG8)
  IMP + H2O = 5-formamido-1-(5-phospho-D-ribosyl)imidazole-4-carboxamide [RHEA:18445]
  (6R)-10-formyltetrahydrofolate + 5-amino-1-(5-phospho-beta-D-ribosyl)imidazole-4-carboxamide = 5-formamido-1-(5-phospho-D-ribosyl)imidazole-4-carboxamide + (6S)-5,6,7,8-tetrahydrofolate [RHEA:22192]

Sub-pathway: N(1)-(5-phospho-D-ribosyl)glycinamide from 5-phospho-alpha-D-ribose 1-diphosphate
Step 1 of 2: amidophosphoribosyltransferase (EC 2.4.2.14). Genes: purF (MSP8886_01564, A0A1A8TAP3)
  5-phospho-beta-D-ribosylamine + L-glutamate + diphosphate = 5-phospho-alpha-D-ribose 1-diphosphate + L-glutamine + H2O [RHEA:14905]
Step 2 of 2: phosphoribosylamine--glycine ligase (EC 6.3.4.13). Genes: purD (MSP8886_01967, A0A1A8TDK0)
  5-phospho-beta-D-ribosylamine + glycine + ATP = N(1)-(5-phospho-beta-D-ribosyl)glycinamide + ADP + phosphate + H(+) [RHEA:17453]

Sub-pathway: N(2)-formyl-N(1)-(5-phospho-D-ribosyl)glycinamide from N(1)-(5-phospho-D-ribosyl)glycinamide (10-formyl THF route)
Step 1 of 1: phosphoribosylglycinamide formyltransferase 1 (EC 2.1.2.2). Genes: purN (MSP8886_02172, A0A1A8TF02)
  N(1)-(5-phospho-beta-D-ribosyl)glycinamide + (6R)-10-formyltetrahydrofolate = N(2)-formyl-N(1)-(5-phospho-beta-D-ribosyl)glycinamide + (6S)-5,6,7,8-tetrahydrofolate + H(+) [RHEA:15053]

Sub-pathway: 5-amino-1-(5-phospho-D-ribosyl)imidazole from N(2)-formyl-N(1)-(5-phospho-D-ribosyl)glycinamide
Step 1 of 2: phosphoribosylformylglycinamidine synthase (EC 6.3.5.3). Genes: purL (MSP8886_04104, A0A1A8TS16)
  N(2)-formyl-N(1)-(5-phospho-beta-D-ribosyl)glycinamide + L-glutamine + ATP + H2O = 2-formamido-N(1)-(5-O-phospho-beta-D-ribosyl)acetamidine + L-glutamate + ADP + phosphate + H(+) [RHEA:17129]
Step 2 of 2: phosphoribosylformylglycinamidine cyclo-ligase (EC 6.3.3.1). Genes: purM (MSP8886_02173, A0A1A8TH06)
  2-formamido-N(1)-(5-O-phospho-beta-D-ribosyl)acetamidine + ATP = 5-amino-1-(5-phospho-beta-D-ribosyl)imidazole + ADP + phosphate + H(+) [RHEA:23032]

Sub-pathway: 5-amino-1-(5-phospho-D-ribosyl)imidazole-4-carboxylate from 5-amino-1-(5-phospho-D-ribosyl)imidazole (N5-CAIR route)
Step 1 of 2: 5-(carboxyamino)imidazole ribonucleotide synthase (EC 6.3.4.18). Genes: purK (MSP8886_02388, A0A1A8THW7)
  5-amino-1-(5-phospho-beta-D-ribosyl)imidazole + hydrogencarbonate + ATP = 5-carboxyamino-1-(5-phospho-D-ribosyl)imidazole + ADP + phosphate + 2 H(+) [RHEA:19317]
Step 2 of 2: 5-(carboxyamino)imidazole ribonucleotide mutase (EC 5.4.99.18). Genes: purE (MSP8886_02389, A0A1A8TJA7)
  5-carboxyamino-1-(5-phospho-D-ribosyl)imidazole + H(+) = 5-amino-1-(5-phospho-D-ribosyl)imidazole-4-carboxylate [RHEA:13193]

Sub-pathway: 5-amino-1-(5-phospho-D-ribosyl)imidazole-4-carboxamide from 5-amino-1-(5-phospho-D-ribosyl)imidazole-4-carboxylate
Step 1 of 2: phosphoribosylaminoimidazolesuccinocarboxamide synthase (EC 6.3.2.6). Genes: purC (MSP8886_03015, A0A1A8TKA3)
  5-amino-1-(5-phospho-D-ribosyl)imidazole-4-carboxylate + L-aspartate + ATP = (2S)-2-[5-amino-1-(5-phospho-beta-D-ribosyl)imidazole-4-carboxamido]succinate + ADP + phosphate + 2 H(+) [RHEA:22628]
Step 2 of 2: adenylosuccinate lyase (EC 4.3.2.2). Genes: purB (MSP8886_01308, A0A1A8T9S5)
  (2S)-2-[5-amino-1-(5-phospho-beta-D-ribosyl)imidazole-4-carboxamido]succinate = 5-amino-1-(5-phospho-beta-D-ribosyl)imidazole-4-carboxamide + fumarate [RHEA:23920]
  N(6)-(1,2-dicarboxyethyl)-AMP = fumarate + AMP [RHEA:16853]

Sub-pathway: formate from 10-formyl-5,6,7,8-tetrahydrofolate
Step 1 of 1: formyltetrahydrofolate deformylase (EC 3.5.1.10). Genes: purU_1 (MSP8886_01773, A0A1A8TC80), purU_2 (MSP8886_02201, A0A1A8THU1)
  (6R)-10-formyltetrahydrofolate + H2O = (6S)-5,6,7,8-tetrahydrofolate + formate + H(+) [RHEA:19833]
